Nitrotoluene degradation - Bradyrhizobium elkanii
KEGG pathway bel00633
Organism: Bradyrhizobium elkanii (Prokaryotes > Bacteria > Alphaproteobacteria > Bradyrhizobium)
Projected from a reference pathway through KEGG orthologs, so not all of it need apply to this organism.
Class: Metabolism > Xenobiotics biodegradation and metabolism

Reactions
  Trinitrotoluene => 4-Hydroxylamino-2,6-dinitrotoluene. Trinitrotoluene + 2 NADPH + 2 H+ <=> 4-Hydroxylamino-2,6-dinitrotoluene + 2 NADP+ + H2O (R08014, EC 1.-.-.-). Catalysed by N-ethylmaleimide reductase: nemA (BE61_16380), BE61_29620, BE61_84250.
  2,4-Diamino-6-nitrotoluene <=> 2,4-Diamino-6-hydroxylaminotoluene (R08034, EC 1.12.99.6). Catalysed by hydrogenase large subunit: hupL (BE61_81010); hydrogenase small subunit: hupS (BE61_81020).
  Trinitrotoluene => 4-Hydroxylamino-2,6-dinitrotoluene. Trinitrotoluene + 2 NADH + 2 H+ <=> 4-Hydroxylamino-2,6-dinitrotoluene + 2 NAD+ + H2O (R08017, EC 1.-.-.-). Catalysed by N-ethylmaleimide reductase: nemA, BE61_29620, BE61_84250.
  Trinitrotoluene => 2-Hydroxylamino-4,6-dinitrotoluene. Trinitrotoluene + 2 NADH + 2 H+ <=> 2-Hydroxylamino-4,6-dinitrotoluene + 2 NAD+ + H2O (R08042, EC 1.-.-.-). Catalysed by N-ethylmaleimide reductase: nemA, BE61_29620, BE61_84250.
  2,4-Dinitrotoluene => 4-Methyl-5-nitrocatechol. 2,4-Dinitrotoluene + NADH + Oxygen + H+ <=> 4-Methyl-5-nitrocatechol + NAD+ + Nitrite (R09233, EC 1.14.12.24). Catalysed by naphthalene 1,2-dioxygenase ferredoxin component: hcaC (BE61_33690).
